Organism: Selenomonas sputigena ATCC 35185. Proteins placed by automatic annotation (unreviewed entries).

Sub-pathway: UDP from UMP (UMPK route)
Step 1 of 1: UMP kinase (EC 2.7.4.22). Genes: pyrH (Selsp_0517, C9LXF7)
  UMP + ATP = UDP + ADP [RHEA:24400]

Sub-pathway: CTP from UDP
Step 2 of 2: CTP synthase (glutamine hydrolyzing) (EC 6.3.4.2). Genes: pyrG (Selsp_1426, F4EUX1)
  UTP + L-glutamine + ATP + H2O = CTP + L-glutamate + ADP + phosphate + 2 H(+) [RHEA:26426]
  L-glutamine + H2O = L-glutamate + NH4(+) [RHEA:15889]
  UTP + NH4(+) + ATP = CTP + ADP + phosphate + 2 H(+) [RHEA:16597]

Pathway: CTP biosynthesis via de novo pathway (pyrimidine metabolism) in Selenomonas sputigena ATCC 35185.
